Path2Models BMID000000141419: Glycine, serine and threonine metabolism
Organism: Plasmodium yoelii yoelii 17XNL
5 reactions and 5 genes.
The model assigns no subsystems; reactions are grouped by the KEGG pathway of their KEGG reaction, so a group may be only a fragment of its pathway. Arrows are two-way because the pipeline did not curate directions.

1. dihydrolipoylprotein:NAD+ oxidoreductase, EC 1.8.1.4
   H(+) + NADH(2-) + lipoylprotein <=> dihydrolipoylprotein + NAD(+)  (intracellular)
   Genes: PY00573 or PY04793
   KEGG R03815

2. S-aminomethyldihydrolipoylprotein:(6S)-tetrahydrofolate aminomethyltransferase (ammonia-forming), EC 2.1.2.10
   NH4(+) + dihydrolipoylprotein + (6R)-5,10-methylenetetrahydrofolate <=> (6S)-5,6,7,8-tetrahydrofolate + S(8)-aminomethyldihydrolipoylprotein  (intracellular)
   Genes: PY02845 or PY00962
   KEGG R04125

3. 5,10-Methylenetetrahydrofolate:glycine hydroxymethyltransferase, EC 2.1.2.1
   (6R)-5,10-methylenetetrahydrofolate + H2O + glycine <=> L-serine + (6S)-5,6,7,8-tetrahydrofolate  (intracellular)
   Genes: PY00962 or PY02845
   KEGG R00945

4. L-Serine:glyoxylate aminotransferase, EC 2.6.1.45
   L-serine + glyoxylate <=> glycine + 3-hydroxypyruvate  (intracellular)
   Genes: PY00962
   KEGG R00588

5. succinyl-CoA:glycine C-succinyltransferase (decarboxylating), EC 2.3.1.37
   H(+) + glycine + succinyl-CoA(5-) <=> CoA + CO(2) + 5-aminolevulinate  (intracellular)
   Genes: PY05459
   KEGG R00830

Genes: PY00962, PY02845, PY05459, PY00573, PY04793